# Vradi04g02270 targets

Organism: Vigna radiata
Source: PlantRegMap
Method: promoter scan with the factor's binding motif, no further support

Genes with the motif in their promoter (88):
Vradi07g10200, Vradi0070s00300, Vradi08g06310, Vradi0051s00330, Vradi04g03370, Vradi0425s00090, Vradi07g10780, Vradi04g05320, Vradi0095s00160, Vradi10g00540, Vradi07g03880, Vradi01g11020, Vradi07g06790, Vradi01g01690, Vradi10g01530, Vradi01g00900, Vradi05g22860, Vradi01g07730, Vradi08g16960, Vradi06g16520, Vradi05g05600, Vradi05g05620, Vradi10g08870, Vradi02g04300, Vradi0398s00050,
Vradi08g07290, Vradi07g24790, Vradi11g02330, Vradi0043s00720, Vradi09g08330, Vradi11g06440, Vradi06g09030, Vradi09g04210, Vradi0322s00050, Vradi01g13890, Vradi07g30040, Vradi07g23890, Vradi09g09810, Vradi0007s02520, Vradi01g00030, Vradi0100s00390, Vradi11g05670, Vradi02g10010, Vradi0365s00020, Vradi08g07750, Vradi01g13710, Vradi04g09930, Vradi11g10010, Vradi05g09350, Vradi0443s00010,
Vradi07g30550, Vradi0337s00010, Vradi03g03840, Vradi05g14930, Vradi08g09160, Vradi02g04220, Vradi10g02060, Vradi0165s00080, Vradi10g02790, Vradi0239s00030, Vradi11g02040, Vradi0179s00260, Vradi05g17130, Vradi0111s00230, Vradi04g10770, Vradi0158s00210, Vradi04g01360, Vradi07g22090, Vradi0023s00830, Vradi09g06320, Vradi07g23510, Vradi08g11460, Vradi0270s00080, Vradi08g22750, Vradi02g05290,
Vradi10g03570, Vradi04g11620, Vradi0083s00330, Vradi09g00720, Vradi02g09190, Vradi07g16370, Vradi08g15530, Vradi0007s01400, Vradi0337s00090, Vradi0398s00020, Vradi08g11940, Vradi0095s00110, Vradi06g14250
